Pathway: Virion - Ebolavirus, Lyssavirus and Morbillivirus - Meleagris gallopavo (turkey)
KEGG pathway mgp03265
Organism: Meleagris gallopavo (turkey) (Eukaryotes > Animals > Birds > Galliformes)
The steps and any description are KEGG's general ones. This genome's genes are matched to them by orthology.
Class: Genetic Information Processing > Information processing in viruses

Genes
* 100539302: death domain-containing membrane protein NRADD-like [K02583]
* NGFR (100545967): tumor necrosis factor receptor superfamily member 16 [K02583]
* CHRNA1 (100549573): acetylcholine receptor subunit alpha [K04803]
* NCAM2 (100547250): neural cell adhesion molecule 2 [K06491]
* NCAM1 (100547600): neural cell adhesion molecule 1 [K06491]
* 104914408: LOW QUALITY PROTEIN: signaling lymphocytic activation molecule-like [K06536]
* NECTIN4 (104916297): nectin-4 isoform X1 [K06593]
* NPC1 (100541908): Niemann-Pick C1 protein [K12385]
